Pathway: Lipoic acid metabolism - Cronobacter malonaticus LMG 23826
KEGG pathway cmj00785
Organism: Cronobacter malonaticus LMG 23826 (Prokaryotes > Bacteria > Enterobacteria > Cronobacter)
Genes are placed on KEGG's reference pathway by orthology. The organism may not use every step.
Class: Metabolism > Metabolism of cofactors and vitamins

[Pyruvate oxidation, pyruvate => acetyl-CoA (module M00307, complete in this genome)]
1. Pyruvate + Thiamin diphosphate => 2-(alpha-Hydroxyethyl)thiamine diphosphate. Pyruvate + Thiamin diphosphate <=> 2-(alpha-Hydroxyethyl)thiamine diphosphate + CO2 (R00014, EC 1.2.4.1). Catalysed by pyruvate dehydrogenase E1 component: aceE (AFK66_015960).
2. 2-(alpha-Hydroxyethyl)thiamine diphosphate + Enzyme N6-(lipoyl)lysine <=> [Dihydrolipoyllysine-residue acetyltransferase] S-acetyldihydrolipoyllysine + Thiamin diphosphate (R03270, EC 1.2.4.1). Catalysed by pyruvate dehydrogenase E1 component: aceE.
3. [Dihydrolipoyllysine-residue acetyltransferase] S-acetyldihydrolipoyllysine => Acetyl-CoA + Enzyme N6-(dihydrolipoyl)lysine. Acetyl-CoA + Enzyme N6-(dihydrolipoyl)lysine <=> CoA + [Dihydrolipoyllysine-residue acetyltransferase] S-acetyldihydrolipoyllysine (R02569, EC 2.3.1.12). Catalysed by pyruvate dehydrogenase E2 component (dihydrolipoyllysine-residue acetyltransferase): aceF (AFK66_015955).
- Alternative to steps 1-3: Pyruvate => Acetyl-CoA. Pyruvate + CoA + NAD+ <=> Acetyl-CoA + CO2 + NADH + H+ (R00209, EC 1.2.1.104). Catalysed by pyruvate dehydrogenase E1 component: aceE; dihydrolipoyl dehydrogenase: AFK66_015950; pyruvate dehydrogenase E2 component (dihydrolipoyllysine-residue acetyltransferase): aceF. Alternatively: 2 Reduced ferredoxin + Acetyl-CoA + CO2 + 2 H+ <=> 2 Oxidized ferredoxin + Pyruvate + CoA (R01196, EC 1.2.7.1). Catalysed by pyruvate-ferredoxin/flavodoxin oxidoreductase: AFK66_008845. Alternatively: Pyruvate + CoA + Oxidized flavodoxin <=> Acetyl-CoA + CO2 + Reduced flavodoxin (R10866, EC 1.2.8.1). Catalysed by pyruvate-ferredoxin/flavodoxin oxidoreductase: AFK66_008845.
4. Enzyme N6-(dihydrolipoyl)lysine <=> Enzyme N6-(lipoyl)lysine. Enzyme N6-(dihydrolipoyl)lysine + NAD+ <=> Enzyme N6-(lipoyl)lysine + NADH + H+ (R07618, EC 1.8.1.4). Catalysed by dihydrolipoyl dehydrogenase: AFK66_015950.

[Lipoic acid biosynthesis, plants and bacteria, octanoyl-ACP => dihydrolipoyl-E2/H (module M00881, complete in this genome)]
1. Octanoyl-[acp] => [Lipoyl-carrier protein E2]-N6-octanoyl-L-lysine. Octanoyl-[acp] + Lipoyl-carrier protein E2 <=> [Lipoyl-carrier protein E2]-N6-octanoyl-L-lysine + Acyl-carrier protein (R12427, EC 2.3.1.181). Catalysed by lipoyl(octanoyl) transferase: AFK66_013925.
2. [Lipoyl-carrier protein E2]-N6-octanoyl-L-lysine => Enzyme N6-(dihydrolipoyl)lysine. [Lipoyl-carrier protein E2]-N6-octanoyl-L-lysine + [Fe-S] cluster scaffold protein carrying a [4Fe-4S]2+ cluster + 2 S-Adenosyl-L-methionine + 2 Reduced [2Fe-2S] ferredoxin + 8 H+ <=> Enzyme N6-(dihydrolipoyl)lysine + [Fe-S] cluster scaffold protein + 2 Hydrogen sulfide + 4 Fe2+ + 2 L-Methionine + 2 5'-Deoxyadenosine + 2 Oxidized [2Fe-2S] ferredoxin (R12423, EC 2.8.1.8). Catalysed by lipoyl synthase: AFK66_013935.
3. From the substrate of step 1: Octanoyl-[acp] => [Glycine cleavage system H]-N6-octanoyl-L-lysine. Octanoyl-[acp] + Glycine cleavage system H <=> [Glycine cleavage system H]-N6-octanoyl-L-lysine + Acyl-carrier protein (R12428, EC 2.3.1.181). Catalysed by lipoyl(octanoyl) transferase: AFK66_013925.
4. [Glycine cleavage system H]-N6-octanoyl-L-lysine => Dihydrolipoylprotein. [Glycine cleavage system H]-N6-octanoyl-L-lysine + [Fe-S] cluster scaffold protein carrying a [4Fe-4S]2+ cluster + 2 S-Adenosyl-L-methionine + 2 Reduced [2Fe-2S] ferredoxin + 8 H+ <=> Dihydrolipoylprotein + [Fe-S] cluster scaffold protein + 2 Hydrogen sulfide + 4 Fe2+ + 2 L-Methionine + 2 5'-Deoxyadenosine + 2 Oxidized [2Fe-2S] ferredoxin (R12424, EC 2.8.1.8). Catalysed by lipoyl synthase: AFK66_013935.

[Glycine cleavage system (module M00621, complete in this genome)]
1. Glycine + Lipoylprotein <=> [Protein]-S8-aminomethyldihydrolipoyllysine + CO2 (R03425, EC 1.4.4.2). Catalysed by glycine cleavage system P protein (glycine dehydrogenase): AFK66_003335.
2. [Protein]-S8-aminomethyldihydrolipoyllysine + Tetrahydrofolate <=> Dihydrolipoylprotein + 5,10-Methylenetetrahydrofolate + Ammonia (R04125, EC 2.1.2.10). Catalysed by glycine cleavage system T protein (aminomethyltransferase): gcvT (AFK66_003325).
3. Dihydrolipoylprotein <=> Lipoylprotein. Dihydrolipoylprotein + NAD+ <=> Lipoylprotein + NADH + H+ (R03815, EC 1.8.1.4). Catalysed by dihydrolipoyl dehydrogenase: AFK66_015950.
4. From the substrate of step 2: Glycine + Tetrahydrofolate => Ammonia + 5,10-Methylenetetrahydrofolate. Glycine + Tetrahydrofolate + NAD+ <=> 5,10-Methylenetetrahydrofolate + Ammonia + CO2 + NADH + H+ (R01221, EC 1.4.1.27). Catalysed by glycine cleavage system P protein (glycine dehydrogenase): AFK66_003335; dihydrolipoyl dehydrogenase: AFK66_015950; glycine cleavage system T protein (aminomethyltransferase): gcvT; glycine cleavage system H protein: AFK66_003330.

[Further reactions]
- 2-Oxoglutarate + Thiamin diphosphate => 3-Carboxy-1-hydroxypropyl-ThPP. 2-Oxoglutarate + Thiamin diphosphate <=> 3-Carboxy-1-hydroxypropyl-ThPP + CO2 (R00621, EC 1.2.4.2). Catalysed by 2-oxoglutarate dehydrogenase E1 component: AFK66_013570.
- 3-Carboxy-1-hydroxypropyl-ThPP + Enzyme N6-(lipoyl)lysine <=> [Dihydrolipoyllysine-residue succinyltransferase] S-succinyldihydrolipoyllysine + Thiamin diphosphate (R03316, EC 1.2.4.2). Catalysed by 2-oxoglutarate dehydrogenase E1 component: AFK66_013570.
- [Dihydrolipoyllysine-residue succinyltransferase] S-glutaryldihydrolipoyllysine => Enzyme N6-(dihydrolipoyl)lysine + Glutaryl-CoA. Glutaryl-CoA + Enzyme N6-(dihydrolipoyl)lysine <=> CoA + [Dihydrolipoyllysine-residue succinyltransferase] S-glutaryldihydrolipoyllysine (R02571, EC 2.3.1.61). Catalysed by 2-oxoglutarate dehydrogenase E2 component (dihydrolipoamide succinyltransferase): AFK66_013565.
- [Dihydrolipoyllysine-residue succinyltransferase] S-succinyldihydrolipoyllysine => Succinyl-CoA + Enzyme N6-(dihydrolipoyl)lysine. Succinyl-CoA + Enzyme N6-(dihydrolipoyl)lysine <=> CoA + [Dihydrolipoyllysine-residue succinyltransferase] S-succinyldihydrolipoyllysine (R02570, EC 2.3.1.61). Catalysed by 2-oxoglutarate dehydrogenase E2 component (dihydrolipoamide succinyltransferase): AFK66_013565.
- (R)-Lipoate => Lipoyl-AMP. ATP + (R)-Lipoate <=> Diphosphate + Lipoyl-AMP (R07770, EC 6.3.1.20). Catalysed by lipoate---protein ligase: lplA (AFK66_016690).
- Octanoic acid => [Lipoyl-carrier protein E2]-N6-octanoyl-L-lysine. ATP + Octanoic acid + Lipoyl-carrier protein E2 <=> [Lipoyl-carrier protein E2]-N6-octanoyl-L-lysine + AMP + Diphosphate (R12429, EC 6.3.1.20). Catalysed by lipoate---protein ligase: lplA.
- (R)-Lipoate => Lipoylprotein. ATP + (R)-Lipoate + Glycine cleavage system H <=> Lipoylprotein + AMP + Diphosphate (R12433, EC 6.3.1.20). Catalysed by lipoate---protein ligase: lplA.
- Dihydrolipoate => Dihydrolipoyl-AMP. ATP + Dihydrolipoate <=> Dihydrolipoyl-AMP + Diphosphate (R12434). Catalysed by lipoate---protein ligase: lplA.
- (R)-Lipoate => Enzyme N6-(lipoyl)lysine. ATP + (R)-Lipoate + Lipoyl-carrier protein E2 <=> Enzyme N6-(lipoyl)lysine + AMP + Diphosphate (R12449, EC 6.3.1.20). Catalysed by lipoate---protein ligase: lplA.

[Modules complete in this genome]
- Glycine cleavage system (M00621)
- Pyruvate oxidation, pyruvate => acetyl-CoA (M00307)
- Lipoic acid biosynthesis, plants and bacteria, octanoyl-ACP => dihydrolipoyl-E2/H (M00881)
